Sphingolipid metabolism - Turicibacter bilis
KEGG pathway tbb00600
Organism: Turicibacter bilis (Prokaryotes > Bacteria > other Bacillota > Turicibacter)
The steps and any description are KEGG's general ones. This genome's genes are matched to them by orthology.
Class: Metabolism > Lipid metabolism

[Reactions]
Digalactosylceramide => Galactosylceramide. Digalactosylceramide + H2O <=> Galactosylceramide + D-Galactose (R04019, EC 3.2.1.22). Catalysed by alpha-galactosidase: J0J69_11035, J0J69_12200.
Lactosylceramide => Glucosylceramide. Lactosylceramide + H2O <=> Glucosylceramide + D-Galactose (R03355, EC 3.2.1.23). Catalysed by beta-galactosidase: J0J69_12220.
alpha-D-Galactosyl-(1->4)-beta-D-galactosyl-(1->4)-beta-D-glucosyl-(1<->1)-ceramide => Lactosylceramide. alpha-D-Galactosyl-(1->4)-beta-D-galactosyl-(1->4)-beta-D-glucosyl-(1<->1)-ceramide + H2O <=> D-Galactose + Lactosylceramide (R03618, EC 3.2.1.22). Catalysed by alpha-galactosidase: J0J69_11035, J0J69_12200.
